A KEGG organism pathway
Organism: Halomicronema hongdechloris (Prokaryotes > Bacteria > Cyanobacteriota > Halomicronema)
Genes are placed on KEGG's reference pathway by orthology. The organism may not use every step.
Only part of this genome's gene assignments is listed here.

Genes:
- ppk (XM38_002820): polyphosphate kinase [K00937; EC 2.7.4.1]
- pnp_2 (XM38_045600): polyribonucleotide nucleotidyltransferase [K00962; EC 2.7.7.8]
- eno (XM38_024650): enolase 1/2/3 [K01689; EC 4.2.1.11]
- recQ (XM38_002400): ATP-dependent DNA helicase RecQ [K03654; EC 5.6.2.4]
- crhR_2 (XM38_030450): ATP-dependent DNA helicase RecQ [K03654; EC 5.6.2.4]
- crhR_3 (XM38_038780): ATP-dependent DNA helicase RecQ [K03654; EC 5.6.2.4]
- dnaK3_1 (XM38_008770): molecular chaperone DnaK [K04043]
- dnaK_1 (XM38_043640): molecular chaperone DnaK [K04043]
- dnaK2_2 (XM38_043770): molecular chaperone DnaK [K04043]
- groL_1 (XM38_006390): chaperonin GroEL [K04077; EC 5.6.1.7]
- groL_2 (XM38_024350): chaperonin GroEL [K04077; EC 5.6.1.7]
- crhR_1 (XM38_018420): ATP-dependent RNA helicase DeaD [K05592; EC 5.6.2.7]
- rne (XM38_008980): ribonuclease E [K08300; EC 3.1.26.12]
- zam_2 (XM38_040350): ribonuclease R [K12573; EC 3.1.13.1]
- rnj (XM38_008970): ribonuclease J [K12574; EC 3.1.-.-]

The pathway described above: RNA degradation - Halomicronema hongdechloris
KEGG pathway hhg03018
Class: Genetic Information Processing > Folding, sorting and degradation
